Selenocysteinyl-tRNA(Sec) biosynthesis in Galbula dea

Class: Aminoacyl-tRNA biosynthesis. Proteins placed by automatic annotation (unreviewed entries).

Sub-pathway: selenocysteinyl-tRNA(Sec) from L-seryl-tRNA(Sec) (archaeal/eukaryal route)
Step 2 of 2: O-phospho-L-seryl-tRNA(Sec):L-selenocysteinyl-tRNA synthase (EC 2.9.1.2). Genes: Sepsecs (GALDEA_R11841, A0A7K9SLN1)
  O-phospho-L-seryl-tRNA(Sec) + selenophosphate + H2O = L-selenocysteinyl-tRNA(Sec) + 2 phosphate [RHEA:25041]
